Organism: Anthoceros agrestis
Source: MapMan bin assignment (PLAZA 5.0)

Genes assigned to this bin (1):
- AagrBONN_evm.TU.Sc2ySwM_362.2494

MapMan bin: Cell cycle organisation > mitosis and meiosis > meiotic recombination > meiotic double strand break initiation > meiotic topoisomerase-VI complex > component b/MTOP6b
Identifier: 13.3.5.2.1.2
Parent bin: Cell cycle organisation > mitosis and meiosis > meiotic recombination > meiotic double strand break initiation > meiotic topoisomerase-VI complex
